MapMan bin: Protein homeostasis > ubiquitin-proteasome system > 26S proteasome > 19S regulatory particle > ATPase components > regulatory component RPT4
Species: Lactuca sativa
Database: MapMan bin assignment (PLAZA 5.0)
Identifier: 19.2.5.2.1.4
Parent bin: Protein homeostasis > ubiquitin-proteasome system > 26S proteasome > 19S regulatory particle > ATPase components

Genes assigned to this bin (2):
- Lsat_1_v5_gn_5_120460
- Lsat_1_v5_gn_9_107940
